Organism: Micromonospora cremea. Proteins placed by automatic annotation (unreviewed entries).

Member: phosphate acyltransferase (EC 2.3.1.274). Genes: plsX (SAMN04489832_6192, A0A1N6AV05)
  a fatty acyl-[ACP] + phosphate = an acyl phosphate + holo-[ACP] [RHEA:42292]
Other members. Genes: SAMN04489832_1709 (A0A1N5VLM0), SAMN04489832_6355 (A0A1N6AY77)

Pathway: phospholipid metabolism (lipid metabolism) in Micromonospora cremea.
